(1,4)-β-D-xylan degradation

Organism: Zea mays HP301
Source: MaizeGDB_E2P2_HP301 E2P2 pathway table (computationally predicted pathway/genome database)

Reaction steps:
1. a (1→4)-β-D-xylan + n H2O => n (1->4)-β-D-xylan oligosaccharide (EC 3.2.1.8; 3.2.1.8-RXN)
   enzyme: endo-1,4-beta-xylanase, encoded by Zm00027ab008200, Zm00027ab010670, Zm00027ab027530, Zm00027ab126060, Zm00027ab126230, Zm00027ab221420, Zm00027ab246270, Zm00027ab311230, Zm00027ab405970, Zm00027ab405980, Zm00027ab426890
2. a (1->4)-β-D-xylan oligosaccharide + n H2O => n β-D-xylopyranose (EC 3.2.1.37; 3.2.1.37-RXN)
   enzyme: xylan 1,4-beta-xylosidase, encoded by Zm00027ab030620, Zm00027ab075840, Zm00027ab091220, Zm00027ab100960, Zm00027ab126560, Zm00027ab167040, Zm00027ab202310, Zm00027ab202320, Zm00027ab259680, Zm00027ab318970, Zm00027ab332090, Zm00027ab344480, Zm00027ab393450, Zm00027ab411620, Zm00027ab438330

Genes (26): Zm00027ab008200, Zm00027ab010670, Zm00027ab027530, Zm00027ab126060, Zm00027ab126230, Zm00027ab221420, Zm00027ab246270, Zm00027ab311230, Zm00027ab405970, Zm00027ab405980, Zm00027ab426890, Zm00027ab030620, Zm00027ab075840, Zm00027ab091220, Zm00027ab100960, Zm00027ab126560, Zm00027ab167040, Zm00027ab202310, Zm00027ab202320, Zm00027ab259680, Zm00027ab318970, Zm00027ab332090, Zm00027ab344480, Zm00027ab393450, Zm00027ab411620, Zm00027ab438330

Identifier: PWY-6717
Pathway class: Glycan Degradation; Xylan Degradation
Evidence in the reference record: computational

Summary (from the reference record of this pathway):
Xylan is found in the cell walls of plants and some green and red algae, and is the major constituent of hemicellulose. By far the more common type of xylan is a (1→4)-β-D-xylan, a linear polymer of β-D-xylopyranose residues linked by (1→4) glycosidic bonds. This polysaccharide backbone is often decorated by additional sugars, forming complex polymers such as arabinoxylan and glucuronoxylan. Arabinoxylans have been identified in wheat, rye, barley, oat, rice, sorghum, as well as in some other plants: pangola grass, bamboo shoots and rye grass. Glucuronoxylans and glucuronoarabinoxylans are located mainly in the secondary wall and function as an adhesive by forming covalent and non-covalent bonds with lignin, cellulose and other polymers essential to the integrity of the cell wall. Angiosperm (hardwood) glucuronoxylans also have a high rate of substitution (70–80%) by acetyl groups, at position 2 and/or 3 of the β-D-xylopyranosyl The degradation of cell wall is immensely important in industrial production as a supplement in animal feed, food and beverages, textiles, bleaching and production of biofuels. The main enzymes involved in xylan degradation are the xylanases. These enzymes are produced mainly by microorganisms that break down plant cell walls, but are also present in marine algae, protozoans, crustaceans, insects, snails and seeds of land plants [PMID 9118232]. The principle source of xylanases for the industry are filamentous fungi, since they secrete these enzymes into the medium and their xylanase levels are very high [PMID 15944805]. In recent years there has been a focus on xylanases from extremophiles that can withstand high temperatures and extreme pH found during industrial processes [PMID 21120468]. Due to the complex structure of xylan polymers, degradation requires a number of different types of enzymes working in tandem. These include endoxylanases (EC 3.2.1.8, endo-1,4-β-xylanase; EC 3.2.1.136, glucuronoarabinoxylan endo-1,4-β-xylanase), β-xylosidases (EC 3.2.1.156, oligosaccharide reducing-end xylanase; EC 3.2.1.37, xylan 1,4-β-xylosidase), ferulate esterases (EC 3.1.1.73), acetylxylan esterases (EC 3.1.1.72), α-glucuronidases (EC 3.2.1.139), arabinases (EC 3.2.1.99 and arabinofuranosidases (EC 3.2.1.55).
